Carbohydrate metabolism > oligosaccharide metabolism > galactinol-sucrose galactosyltransferase
Oryza sativa Kitaake, MapMan bin assignment (PLAZA 5.0)

Identifier: 3.4.5
Parent bin: Carbohydrate metabolism > oligosaccharide metabolism

Genes assigned to this bin (2):
- OsKitaake08g197900
- OsKitaake06g051800
